A KEGG organism pathway
Organism: Pseudomonas hefeiensis (Prokaryotes > Bacteria > other Gammaproteobacteria > Pseudomonas)
Derived from the reference map by orthology, which does not show that the pathway is active here.

[Reaction sequence 1]
Step 1: Oxaloacetate + Propanoyl-CoA <=> 2-Methylcitrate. 2-Methylcitrate + CoA <=> Propanoyl-CoA + Oxaloacetate + H2O (R00931, EC 2.3.3.5). Catalysed by 2-methylcitrate synthase: prpC (PSH57_08485).
Step 2: 2-Methylcitrate => 2-Methyl-trans-aconitate. 2-Methylcitrate <=> 2-Methyl-trans-aconitate + H2O (R11263, EC 4.2.1.117). Catalysed by 2-methylcitrate dehydratase (2-methyl-trans-aconitate forming): acnD (PSH57_08490).
Step 3: 2-Methyl-trans-aconitate <=> (Z)-But-2-ene-1,2,3-tricarboxylate (R11264, EC 5.3.3.-). Catalysed by 2-methylaconitate isomerase: prpF (PSH57_08495).
Step 4: (Z)-But-2-ene-1,2,3-tricarboxylate <=> (2S,3R)-3-Hydroxybutane-1,2,3-tricarboxylate. (2S,3R)-3-Hydroxybutane-1,2,3-tricarboxylate <=> (Z)-But-2-ene-1,2,3-tricarboxylate + H2O (R04425, EC 4.2.1.99). Catalysed by aconitate hydratase 2 / 2-methylisocitrate dehydratase: acnB (PSH57_13150); aconitate hydratase A / 2-methylisocitrate dehydratase: acnA (PSH57_19445).
Step 5: (2S,3R)-3-Hydroxybutane-1,2,3-tricarboxylate <=> Succinate. (2S,3R)-3-Hydroxybutane-1,2,3-tricarboxylate <=> Pyruvate + Succinate (R00409, EC 4.1.3.30). Catalysed by isocitrate/methylisocitrate lyase: aceA (PSH57_17690); methylisocitrate lyase: prpB (PSH57_08480).
Step 6: Succinate => Fumarate. Quinone + Succinate <=> Hydroquinone + Fumarate (R02164, EC 1.3.5.1). Catalysed by succinate dehydrogenase flavoprotein subunit: sdhA (PSH57_07610); succinate dehydrogenase iron-sulfur subunit: PSH57_07615; succinate dehydrogenase cytochrome b subunit: sdhC (PSH57_07600); succinate dehydrogenase membrane anchor subunit: sdhD (PSH57_07605).
Step 7: Fumarate => (S)-Malate. (S)-Malate <=> Fumarate + H2O (R01082, EC 4.2.1.2). Catalysed by fumarate hydratase, class I: PSH57_05705; fumarate hydratase, class II: PSH57_20575.
Step 8: (S)-Malate => Oxaloacetate. (S)-Malate + Quinone <=> Oxaloacetate + Hydroquinone (R00361, EC 1.1.5.4). Catalysed by malate dehydrogenase (quinone): mqo (PSH57_15980), mqo (PSH57_23985).

[Further reactions]
* Propanoyl-CoA <=> Propenoyl-CoA. Electron-transferring flavoprotein + Propanoyl-CoA <=> Reduced electron-transferring flavoprotein + Propenoyl-CoA (R04432, EC 1.3.8.1). Catalysed by butyryl-CoA dehydrogenase: PSH57_14785.
* Propenoyl-CoA <=> 3-Hydroxypropionyl-CoA. 3-Hydroxypropionyl-CoA <=> Propenoyl-CoA + H2O (R03045, EC 4.2.1.17). Catalysed by enoyl-CoA hydratase: PSH57_14780; 3-hydroxyacyl-CoA dehydrogenase / enoyl-CoA hydratase / 3-hydroxybutyryl-CoA epimerase: PSH57_08275; 3-hydroxyacyl-CoA dehydrogenase / enoyl-CoA hydratase / 3-hydroxybutyryl-CoA epimerase / enoyl-CoA isomerase: fadB (PSH57_09045).
* 3-Oxopropanoate => Acetyl-CoA. 3-Oxopropanoate + CoA + NAD+ <=> Acetyl-CoA + CO2 + NADH + H+ (R00705, EC 1.2.1.18, 1.2.1.27). Catalysed by malonate-semialdehyde dehydrogenase (acetylating) / methylmalonate-semialdehyde dehydrogenase: PSH57_16490, PSH57_25125, PSH57_25190.
* 3-Oxopropanoate => Acetyl-CoA. 3-Oxopropanoate + CoA + NADP+ <=> Acetyl-CoA + CO2 + NADPH + H+ (R00706, EC 1.2.1.18). Catalysed by malonate-semialdehyde dehydrogenase (acetylating) / methylmalonate-semialdehyde dehydrogenase: PSH57_16490, PSH57_25125, PSH57_25190.
* Propanoyl-CoA => (S)-Methylmalonyl-CoA. ATP + Propanoyl-CoA + HCO3- <=> ADP + Orthophosphate + (S)-Methylmalonyl-CoA (R01859, EC 6.4.1.3). Catalysed by acetyl-CoA/propionyl-CoA/long-chain acyl-CoA carboxylase, biotin carboxylase, biotin carboxyl carrier protein: PSH57_25000.
* Propanoyl-CoA <=> Propionyladenylate. Propionyladenylate + CoA <=> AMP + Propanoyl-CoA (R00926, EC 6.2.1.1). Catalysed by acetyl-CoA synthetase: acs (PSH57_24430).
* Propionyladenylate <=> Propanoate. ATP + Propanoate <=> Diphosphate + Propionyladenylate (R01354, EC 6.2.1.1). Catalysed by acetyl-CoA synthetase: acs.
* Propanoyl phosphate <=> Propanoyl-CoA. Propanoyl-CoA + Orthophosphate <=> Propanoyl phosphate + CoA (R00921, EC 2.3.1.8). Catalysed by phosphate acetyltransferase: pta (PSH57_04555).
* Thiamin diphosphate + 2-Oxobutanoate => 2-(alpha-Hydroxypropyl)thiamine diphosphate. 2-Oxobutanoate + Thiamin diphosphate <=> 2-(alpha-Hydroxypropyl)thiamine diphosphate + CO2 (R10996, EC 1.2.4.4). Catalysed by 2-oxoisovalerate dehydrogenase E1 component subunit alpha: PSH57_16630; 2-oxoisovalerate dehydrogenase E1 component subunit beta: PSH57_16635.
* 2-(alpha-Hydroxypropyl)thiamine diphosphate + Enzyme N6-(lipoyl)lysine <=> Enzyme N6-(S-propyldihydrolipoyl)lysine + Thiamin diphosphate (R10997, EC 1.2.4.4). Catalysed by 2-oxoisovalerate dehydrogenase E1 component subunit alpha: PSH57_16630; 2-oxoisovalerate dehydrogenase E1 component subunit beta: PSH57_16635.
* Enzyme N6-(S-propyldihydrolipoyl)lysine => Enzyme N6-(dihydrolipoyl)lysine + Propanoyl-CoA. Propanoyl-CoA + Enzyme N6-(dihydrolipoyl)lysine <=> CoA + Enzyme N6-(S-propyldihydrolipoyl)lysine (R10998, EC 2.3.1.168). Catalysed by 2-oxoisovalerate dehydrogenase E2 component (dihydrolipoyl transacylase): PSH57_16640.
* Enzyme N6-(dihydrolipoyl)lysine => Enzyme N6-(lipoyl)lysine. Enzyme N6-(dihydrolipoyl)lysine + NAD+ <=> Enzyme N6-(lipoyl)lysine + NADH + H+ (R07618, EC 1.8.1.4). Catalysed by dihydrolipoyl dehydrogenase: lpdA (PSH57_07630), lpdA (PSH57_16645).
* 3-Oxopropanoate <=> beta-Alanine. L-Alanine + 3-Oxopropanoate <=> Pyruvate + beta-Alanine (R00907, EC 2.6.1.18). Catalysed by beta-alanine--pyruvate transaminase: PSH57_25195.
* Acetyl-CoA => Malonyl-CoA. ATP + Acetyl-CoA + HCO3- <=> ADP + Orthophosphate + Malonyl-CoA (R00742, EC 6.4.1.2). Catalysed by acetyl-CoA carboxylase, biotin carboxylase subunit: accC (PSH57_03280); acetyl-CoA carboxylase carboxyl transferase subunit alpha: PSH57_23040; acetyl-CoA carboxylase carboxyl transferase subunit beta: accD (PSH57_19345); acetyl-CoA carboxylase biotin carboxyl carrier protein: accB (PSH57_03285); acetyl-CoA/propionyl-CoA/long-chain acyl-CoA carboxylase, biotin carboxylase, biotin carboxyl carrier protein: PSH57_25000.
* (S)-Methylmalonate semialdehyde => Propanoyl-CoA. (S)-Methylmalonate semialdehyde + CoA + NAD+ <=> Propanoyl-CoA + CO2 + NADH + H+ (R00935, EC 1.2.1.27). Catalysed by malonate-semialdehyde dehydrogenase (acetylating) / methylmalonate-semialdehyde dehydrogenase: PSH57_16490, PSH57_25125, PSH57_25190.
* Succinate <=> Succinyl-CoA. ATP + Succinate + CoA <=> ADP + Orthophosphate + Succinyl-CoA (R00405, EC 6.2.1.5). Catalysed by succinyl-CoA synthetase alpha subunit: sucD (PSH57_07640).

The pathway described above: Propanoate metabolism - Pseudomonas hefeiensis
KEGG pathway phef00640
Class: Metabolism > Carbohydrate metabolism

[Modules complete in this genome]
* Methylcitrate cycle (M00982)
